Translation factors in Eubacterium eligens ATCC 27750

Genome GCF_000146185.1 (Clostridia); 11 of 21 orthologous groups present.

- TufA, Translation elongation factor EF-Tu, a GTPase (COG0050): EUBELI_RS01385 (WP_012738561.1, 397 aa)
- Pth, Peptidyl-tRNA hydrolase (COG0193; EC 3.1.1.29): EUBELI_RS09205 (WP_012740136.1, 186 aa)
- PrfA, Protein chain release factor RF1 (COG0216): EUBELI_RS06985 (WP_012739670.1, 357 aa)
- Efp, Translation elongation factor P (EF-P)/translation initiation factor 5A (eIF-5A) (COG0231): EUBELI_RS06425 (WP_012739555.1, 185 aa)
- Tsf, Translation elongation factor EF-Ts (COG0264): EUBELI_RS04065 (WP_012739090.1, 360 aa)
- InfC, Translation initiation factor IF-3 (COG0290): EUBELI_RS12660 (WP_012740770.1, 164 aa)
- InfA, Translation initiation factor IF-1 (COG0361): EUBELI_RS01555 (WP_012738595.1, 72 aa)
- FusA, Translation elongation factor EF-G, a GTPase (COG0480): EUBELI_RS01380 (WP_012738560.1, 720 aa), EUBELI_RS06855 (WP_041688674.1, 869 aa)
- InfB, Translation initiation factor IF-2, a GTPase (COG0532): EUBELI_RS04295 (WP_012739132.1, 939 aa)
- PrfB, Protein chain release factor PrfB (COG1186): EUBELI_RS01775 (WP_012738638.1, 372 aa)
- PrfC, Peptide chain release factor RF-3 (COG4108): EUBELI_RS02690 (WP_012738806.1, 530 aa)
Not found in this genome: SUI1 (COG0023), SUI2 (COG1093), GCD2 (COG1184), eRF1 (COG1503), GCD7 (COG1601), TIF6 (COG1976), EFB1 (COG2092), SelB (COG3276), TEF1 (COG5256), GCD11 (COG5257)
